EMBL GEMs Paraburkholderia caballeronis TNe 841: Murein Biosynthesis
Organism: Paraburkholderia caballeronis TNe 841
11 reactions and 8 genes.
The model file names no subsystems; reactions are grouped by the subsystem or pathway that their identifiers have in BiGG, VMH, KEGG or MetaCyc, so a group may be only a fragment of its pathway.

reaction | equation | compartment | EC | gene rule | PMID
Murein D,D-carboxypeptidase (murein5p3p) (periplasm) | H2O + Two linked disacharide pentapeptide and tripeptide murein units (uncrosslinked, middle of chain) -> D-Alanine + Two linked disacharide tetrapeptide and tripeptide murein units (uncrosslinked, middle of chain) | periplasm | 3.4.16.4 | WP_090542554.1 or WP_090546570.1 | -
Murein L,D-carboxypeptidase (murein4p3p) (periplasm) | H2O + Two linked disacharide tetrapeptide and tripeptide murein units (uncrosslinked, middle of chain) -> D-Alanine + Two linked disacharide tripeptide murein units (uncrosslinked, middle of chain) | periplasm | 3.4.17.13 | - | -
Murein polymerizing transglycosylase | 2 Undecaprenyl-diphospho-N-acetylmuramoyl-(N-acetylglucosamine)-L-ala-D-glu-meso-2,6-diaminopimeloyl-D-ala-D-ala [cytosol] -> 2 H+ [cytosol] + 2 Undecaprenyl diphosphate [cytosol] + Two linked disacharide pentapeptide murein units (uncrosslinked, middle of chain) [periplasm] | several | - | WP_090542030.1 or WP_090549450.1 or (WP_090542030.1 and WP_090542673.1) | -
Murein crosslinking transpeptidase 1A:(A2pm->D-ala) (periplasm) | Two linked disacharide pentapeptide murein units (uncrosslinked, middle of chain) -> D-Alanine + Two disacharide linked murein units, pentapeptide crosslinked tetrapeptide (A2pm->D-ala) (middle of chain) | periplasm | - | WP_090541185.1 or WP_090542030.1 or WP_090542279.1 | -
Murein D,D-carboxypeptidase (murein5px4p) (periplasm) | H2O + Two disacharide linked murein units, pentapeptide crosslinked tetrapeptide (A2pm->D-ala) (middle of chain) -> D-Alanine + Two disacharide linked murein units, tetrapeptide corsslinked tetrapeptide (A2pm->D-ala) (middle of chain) | periplasm | 3.4.16.4 | WP_090542554.1 or WP_090546570.1 | -
Murein crosslinking transpeptidase 1B:(A2pm->A2pm) (periplasm) | Two linked disacharide pentapeptide murein units (uncrosslinked, middle of chain) -> D-Alanyl-D-alanine + Two disacharide linked murein units, pentapeptide corsslinked tripeptide (A2pm->A2pm) (middle of chain) | periplasm | - | WP_090542030.1 | -
Murein D,D-carboxypeptidase (murein5p5p) (periplasm) | H2O + Two linked disacharide pentapeptide murein units (uncrosslinked, middle of chain) -> D-Alanine + Two linked disacharide pentapeptide and tetrapeptide murein units (uncrosslinked, middle of chain) | periplasm | 3.4.16.4 | WP_090542554.1 or WP_090546570.1 | -
Murein D,D-carboxypeptidase (murein5p4p) (periplasm) | H2O + Two linked disacharide pentapeptide and tetrapeptide murein units (uncrosslinked, middle of chain) -> D-Alanine + Two linked disacharide tetrapeptide murein units (uncrosslinked, middle of chain) | periplasm | 3.4.16.4 | WP_090542554.1 or WP_090546570.1 | -
Murein polymerizing transglycosylase 2 (three linked units) | Undecaprenyl-diphospho-N-acetylmuramoyl-(N-acetylglucosamine)-L-ala-D-glu-meso-2,6-diaminopimeloyl-D-ala-D-ala [cytosol] + Two linked disacharide pentapeptide murein units (uncrosslinked, middle of chain) [periplasm] -> H+ [cytosol] + Undecaprenyl diphosphate [cytosol] + Three linked disacharide pentapeptide murein units (uncrosslinked, middle of chain) [periplasm] | several | - | WP_090542030.1 or WP_090542393.1 or (WP_090542030.1 and WP_090542673.1) | -
Murein crosslinking transpeptidase 1A:(A2pm->D-ala) (periplasm) | Three linked disacharide pentapeptide murein units (uncrosslinked, middle of chain) -> 2 D-Alanine + Three disacharide linked murein units (pentapeptide crosslinked tetrapeptide (A2pm->D-ala) tetrapeptide corsslinked tetrapeptide (A2pm->D-ala)) (middle of chain) | periplasm | - | WP_090541185.1 or WP_090542030.1 or WP_090542279.1 | -
Murein D,D-carboxypeptidase (murein5px4px4p) (periplasm) | H2O + Three disacharide linked murein units (pentapeptide crosslinked tetrapeptide (A2pm->D-ala) tetrapeptide corsslinked tetrapeptide (A2pm->D-ala)) (middle of chain) -> D-Alanine + Three disacharide linked murein units (tetrapeptide crosslinked tetrapeptide (A2pm->D-ala) & tetrapeptide corsslinked tetrapeptide (A2pm->D-ala)) (middle of chain) | periplasm | 3.4.16.4 | WP_090542554.1 or WP_090546570.1 | -